Organism: Arabidopsis thaliana
Source: MapMan bin assignment (MapMan store resource 532)

Genes assigned to this bin (1):
- AT1G20110 (RING/FYVE/PHD zinc finger superfamily protein)

MapMan bin: Vesicle trafficking > endocytic trafficking > ESCRT-mediated sorting > ESCRT-III complex > associated component FREE1
Identifier: 22.3.1.3.7
Parent bin: Vesicle trafficking > endocytic trafficking > ESCRT-mediated sorting > ESCRT-III complex
